1-deoxy-D-xylulose 5-phosphate biosynthesis in Georgenia yuyongxinii

Class: Metabolic intermediate biosynthesis. Proteins placed by automatic annotation (unreviewed entries).

Sub-pathway: 1-deoxy-D-xylulose 5-phosphate from D-glyceraldehyde 3-phosphate and pyruvate
Step 1 of 1: 1-deoxy-D-xylulose-5-phosphate synthase (EC 2.2.1.7). Genes: dxs (FJ693_02535, A0A552WWC7)
  D-glyceraldehyde 3-phosphate + pyruvate + H(+) = 1-deoxy-D-xylulose 5-phosphate + CO2 [RHEA:12605]
